Organism: Brassica oleracea
Source: MapMan bin assignment (PLAZA 5.0)

Genes assigned to this bin (4):
BolC5t31211H BolC6t37194H BolC6t38227H BolC6t40236H

MapMan bin: Cell cycle organisation > mitosis and meiosis > meiotic recombination > meiotic crossover > class I interference-sensitive crossover pathway > transverse filament protein of synaptonemal complex (ZYP1/ZIP1)
Identifier: 13.3.5.5.1.3
Parent bin: Cell cycle organisation > mitosis and meiosis > meiotic recombination > meiotic crossover > class I interference-sensitive crossover pathway
